Clusters of the STRING functional association network
Organism: Bacillus glycinifermentans
Each line gives the genes, then the name.

dppA, dppB, dppC, dppD, dppE -> Peptide transport
BGLY_0911, BGLY_0912, ygaD, BGLY_0914, BGLY_0915 -> Mixed, incl. Mtb iron assimilation by chelation, and aminoacyl-tRNA ligase activity
ecfA1, ecfA2, ecfT, truA, thiC, tenA, tenI, thiO, thiS, thiG, thiF, thiD, BGLY_3768, pdxK, thiE, thiM, ykoC, BGLY_4594, BGLY_4595, tenA-2 -> Thiamine biosynthetic process, and ABC transporter, CbiO/EcfA subunit
thiC, tenA, tenI, thiO, thiS, thiG, thiF, thiD, pdxK, thiE, thiM, tenA-2 -> Thiamine biosynthetic process
tenA, tenI, thiD, pdxK, thiE, thiM, tenA-2 -> Thiamine biosynthetic process
pcrA, ligA, BGLY_0739, yjcD, BGLY_3922 -> DNA helicase, UvrD/REP type, and DNA ligase activity
ecfA1, ecfA2, ecfT, truA, BGLY_3768 -> ABC transporter, CbiO/EcfA subunit, and Cobalt transport protein
BGLY_0216, BGLY_0854, corA, yfjP, yfjO, BGLY_0858, BGLY_0859, BGLY_0860, BGLY_1061, crcB, crcB-2, BGLY_1065, yhdY, BGLY_1078, yjbQ, BGLY_1362, spoIISA, pit, ykaA, BGLY_1419, mgtE, BGLY_1421, ktrD, BGLY_1446, BGLY_1447, ktrC, cysP, BGLY_2337, kdpB, kdpC, BGLY_2340, BGLY_2341, pstB1, pstB2, yqgI, yqgH, pstS, BGLY_2954, BGLY_3151, BGLY_3152, BGLY_3153, adaB, BGLY_3693, BGLY_3696, yugP, BGLY_3698, BGLY_3699, BGLY_3700, BGLY_3919, BGLY_3921, mscL, BGLY_4404, BGLY_4505 -> Mixed, incl. Potassium ion transport, and Phosphate ion transport
BGLY_0216, BGLY_1061, crcB, crcB-2, BGLY_1065, yhdY, yjbQ, BGLY_1362, spoIISA, pit, ykaA, BGLY_1419, mgtE, BGLY_1421, ktrD, ktrC, cysP, BGLY_2337, kdpB, kdpC, BGLY_2340, BGLY_2341, pstB1, pstB2, yqgI, yqgH, pstS, BGLY_2954, BGLY_3693, BGLY_3696, yugP, BGLY_3698, BGLY_3699, BGLY_3700, BGLY_3919, BGLY_3921, mscL, BGLY_4404 -> Mixed, incl. Potassium ion transport, and Phosphate ion transport
BGLY_1061, crcB, crcB-2, BGLY_1065, yhdY, yjbQ, BGLY_1362, spoIISA, pit, ykaA, BGLY_1419, mgtE, BGLY_1421, ktrD, ktrC, cysP, BGLY_2337, kdpB, kdpC, BGLY_2340, BGLY_2341, pstB1, pstB2, yqgI, yqgH, pstS, BGLY_2954, BGLY_3919, BGLY_3921, mscL, BGLY_4404 -> Mixed, incl. Phosphate ion transport, and Potassium ion transport
BGLY_1061, crcB, crcB-2, BGLY_1065, yhdY, yjbQ, ktrD, ktrC, BGLY_2337, kdpB, kdpC, BGLY_2340, BGLY_2341, BGLY_3919, BGLY_3921, mscL, BGLY_4404 -> Mixed, incl. Potassium ion transport, and Fluoride transmembrane transport
yjbQ, ktrD, ktrC, BGLY_2337, kdpB, kdpC, BGLY_2340, BGLY_2341, mscL, BGLY_4404 -> Potassium ion transport, and UspA
yjbQ, ktrD, ktrC, mscL, BGLY_4404 -> Cation transport protein, and TrkA-C domain
BGLY_2337, kdpB, kdpC, BGLY_2340, BGLY_2341 -> Potassium ion transmembrane transport, and UspA
BGLY_1061, crcB, crcB-2, BGLY_1065, yhdY -> Fluoride transmembrane transport, and LSM domain superfamily
BGLY_1362, spoIISA, pit, ykaA, cysP, pstB1, pstB2, yqgI, yqgH, pstS, BGLY_2954 -> Inorganic phosphate transmembrane transporter activity, and Bacterial extracellular solute-binding protein
pstB1, pstB2, yqgI, yqgH, pstS -> Phosphate transport, and Phosphate ion transport
BGLY_1362, spoIISA, pit, ykaA, cysP -> Phosphate transporter, and Sporulation
BGLY_3696, yugP, BGLY_3698, BGLY_3699, BGLY_3700 -> Mixed, incl. Ion channel, and CNNM, transmembrane domain
BGLY_0854, corA, yfjP, yfjO, BGLY_0858, BGLY_0859, BGLY_0860, BGLY_1078, BGLY_1446, BGLY_1447, BGLY_3151, BGLY_3152, BGLY_3153, adaB, BGLY_4505 -> Mixed, incl. methylated-DNA-[protein]-cysteine S-methyltransferase activity, and Alkylbase DNA N-glycosylase activity
BGLY_1446, BGLY_3151, BGLY_3152, BGLY_3153, adaB -> methylated-DNA-[protein]-cysteine S-methyltransferase activity, and O-acetyltransferase activity
BGLY_0854, corA, yfjP, yfjO, BGLY_0858 -> Mixed, incl. DNA dealkylation, and CorA, cytoplasmic domain
BGLY_3665, BGLY_3666, BGLY_3667, BGLY_3668, BGLY_3669, BGLY_3670, BGLY_3671, BGLY_3672, BGLY_3673, BGLY_3674, BGLY_3675, BGLY_3676, BGLY_3677, BGLY_3678, BGLY_3679, ureA, ureB, ureC1, ureC2, BGLY_4292, BGLY_4293, yqhB, nrgA, nrgB -> Mixed, incl. Urease activity, and Site of DNA damage
BGLY_3665, BGLY_3666, BGLY_3667, ureA, ureB, ureC1, ureC2, BGLY_4292, BGLY_4293, yqhB, nrgA, nrgB -> Mixed, incl. Urease activity, and Site of DNA damage
BGLY_3665, BGLY_3666, BGLY_3667, nrgA, nrgB -> Site of DNA damage, and Nitrogen regulatory PII-like, alpha/beta
BGLY_3668, BGLY_3669, BGLY_3670, BGLY_3671, BGLY_3672, BGLY_3673, BGLY_3674, BGLY_3675, BGLY_3676, BGLY_3677, BGLY_3678, BGLY_3679 -> Mixed, incl. Nuclease N terminal, and Tuberculosis necrotizing toxin
BGLY_3672, BGLY_3673, BGLY_3674, BGLY_3675, BGLY_3676, BGLY_3677 -> Mixed, incl. Nuclease N terminal, and Proteins of 100 residues with WXG
BGLY_0003, recF, gyrB, gyrA, parE, parC -> DNA topoisomerase, type IIA-like domain superfamily, and RecF/RecN/SMC, N-terminal
BGLY_0184, ybzH, ybcL, BGLY_0423, yclF, BGLY_0567, BGLY_0568, yugK, BGLY_0626, BGLY_0627, BGLY_0703, BGLY_1081, BGLY_1082, yhaU, khtT, BGLY_1097, rapI, BGLY_1100, BGLY_1124, BGLY_1563, BGLY_1564, BGLY_2056, BGLY_2182, BGLY_2183, BGLY_2184, BGLY_2185, BGLY_2212, BGLY_2213, BGLY_2214, ypnP, BGLY_2560, BGLY_2792, BGLY_2838, yqgV, BGLY_2932, BGLY_2933, ytbD, ytcD, dtd, BGLY_3215, BGLY_3216, BGLY_3403, BGLY_3404, BGLY_3405, BGLY_3479, sppA, yugJ, yuzA, yuxL, BGLY_3926, BGLY_4316, ywnA, BGLY_4318, BGLY_4605, BGLY_4606, BGLY_4707, yycB -> Mostly uncharacterized, incl. Bacterial PH domain, and Potassium/proton antiporter subunit KhtT
BGLY_0184, ybzH, ybcL, BGLY_0423, yclF, yugK, BGLY_0626, BGLY_0627, BGLY_0703, BGLY_1081, BGLY_1082, BGLY_1124, BGLY_1563, BGLY_1564, BGLY_2792, ytbD, ytcD, yugJ, yuzA, yuxL, BGLY_3926, BGLY_4316, ywnA, BGLY_4318, BGLY_4605, BGLY_4606, BGLY_4707, yycB -> Mostly uncharacterized, incl. NAD(P)-binding domain, and Butanol dehydrogenase-like
BGLY_0184, ybzH, ybcL, BGLY_0423, yclF, yugK, BGLY_0703, BGLY_1081, BGLY_1082, BGLY_1124, ytbD, ytcD, yugJ, yuzA, yuxL, BGLY_3926, BGLY_4316, ywnA, BGLY_4318, BGLY_4707, yycB -> Mixed, incl. NAD(P)-binding domain, and Butanol dehydrogenase-like
yclF, yugK, BGLY_0703, BGLY_1124, yugJ, yuzA, BGLY_3926, BGLY_4316, ywnA, BGLY_4318 -> Mixed, incl. Butanol dehydrogenase-like, and NAD(P)-binding domain
yclF, yugK, BGLY_0703, BGLY_1124, BGLY_3926 -> Mixed, incl. Oligopeptide transport, and Butanol dehydrogenase-like
BGLY_0184, ybzH, ybcL, ytbD, ytcD, BGLY_4707, yycB -> Mixed, incl. YdhG-like domain, and Helix-turn-helix, HxlR type
BGLY_0626, BGLY_0627, BGLY_1563, BGLY_1564, BGLY_2792, BGLY_4605, BGLY_4606 -> Mixed, incl. Collagen binding, and Penicillin and cephalosporin biosynthesis
BGLY_0567, BGLY_0568, yhaU, khtT, BGLY_1097, rapI, BGLY_1100, BGLY_2212, BGLY_2213, BGLY_2214, yqgV, BGLY_2932, BGLY_2933, dtd, BGLY_3215, BGLY_3216, BGLY_3403, BGLY_3404, BGLY_3405, BGLY_3479, sppA -> Mixed, incl. Bacterial PH domain, and Potassium/proton antiporter subunit KhtT
BGLY_0567, BGLY_0568, yhaU, khtT, BGLY_1097, rapI, BGLY_1100, BGLY_2212, BGLY_2213, BGLY_2214, BGLY_3403, BGLY_3404, BGLY_3405, BGLY_3479, sppA -> Mixed, incl. Bacterial PH domain, and Cation/H+ exchanger
yhaU, khtT, BGLY_1097, rapI, BGLY_1100 -> Mixed, incl. Cation/H+ exchanger, and Potassium/proton antiporter subunit KhtT
BGLY_0567, BGLY_0568, BGLY_3403, BGLY_3404, BGLY_3405 -> Bacterial PH domain
yqgV, BGLY_2932, BGLY_2933, dtd, BGLY_3215, BGLY_3216 -> Mixed, incl. Zn_pept, and Potassium/proton antiporter subunit KhtT
